Pantothenate and CoA biosynthesis - Desulforamulus ferrireducens
KEGG pathway dfg00770
Organism: Desulforamulus ferrireducens (Prokaryotes > Bacteria > Clostridia > Desulforamulus)
Projected from a reference pathway through KEGG orthologs, so not all of it need apply to this organism.
Class: Metabolism > Metabolism of cofactors and vitamins

## Coenzyme A biosynthesis, pantothenate => CoA (module M00120, complete in this genome)
1. Pantothenate => D-4'-Phosphopantothenate. ATP + Pantothenate <=> ADP + D-4'-Phosphopantothenate (R03018, EC 2.7.1.33). Catalysed by type III pantothenate kinase: B0537_01660.
2. D-4'-Phosphopantothenate => (R)-4'-Phosphopantothenoyl-L-cysteine. CTP + D-4'-Phosphopantothenate + L-Cysteine <=> CMP + Diphosphate + (R)-4'-Phosphopantothenoyl-L-cysteine (R04231, EC 6.3.2.5). Catalysed by phosphopantothenoylcysteine decarboxylase / phosphopantothenate---cysteine ligase: B0537_08120.
3. (R)-4'-Phosphopantothenoyl-L-cysteine => Pantetheine 4'-phosphate. (R)-4'-Phosphopantothenoyl-L-cysteine <=> Pantetheine 4'-phosphate + CO2 (R03269, EC 4.1.1.36). Catalysed by phosphopantothenoylcysteine decarboxylase / phosphopantothenate---cysteine ligase: B0537_08120.
4. Pantetheine 4'-phosphate <=> Dephospho-CoA. ATP + Pantetheine 4'-phosphate <=> Diphosphate + Dephospho-CoA (R03035, EC 2.7.7.3). Catalysed by pantetheine-phosphate adenylyltransferase: B0537_10425.
5. Dephospho-CoA => CoA. ATP + Dephospho-CoA <=> ADP + CoA (R00130, EC 2.7.1.24). Catalysed by dephospho-CoA kinase: B0537_07480.

## Pantothenate biosynthesis, valine/L-aspartate => pantothenate (module M00119, partly present)
1. L-Valine <=> 3-Methyl-2-oxobutanoic acid. L-Valine + 2-Oxoglutarate <=> 3-Methyl-2-oxobutanoic acid + L-Glutamate (R01214, EC 2.6.1.42). Catalysed by branched-chain amino acid aminotransferase: B0537_10620.
2. 3-Methyl-2-oxobutanoic acid => 2-Dehydropantoate. 5,10-Methylenetetrahydrofolate + 3-Methyl-2-oxobutanoic acid + H2O <=> Tetrahydrofolate + 2-Dehydropantoate (R01226, EC 2.1.2.11). Catalysed by 3-methyl-2-oxobutanoate hydroxymethyltransferase: B0537_01620.
3. 2-Dehydropantoate <=> (R)-Pantoate. Reaction R02472. No gene is listed for this step.
4. New starting compound: L-Aspartate => beta-Alanine. L-Aspartate <=> beta-Alanine + CO2 (R00489, EC 4.1.1.11). Catalysed by aspartate 1-decarboxylase: B0537_01630.
5. (R)-Pantoate + beta-Alanine => Pantothenate. ATP + (R)-Pantoate + beta-Alanine <=> AMP + Diphosphate + Pantothenate (R02473, EC 6.3.2.1). Catalysed by pantoate--beta-alanine ligase: B0537_01625.

## Further reactions
* CoA + Apo-[acyl-carrier protein] => Acyl-carrier protein + Adenosine 3',5'-bisphosphate. CoA + Apo-[acyl-carrier protein] <=> Adenosine 3',5'-bisphosphate + Acyl-carrier protein (R01625, EC 2.7.8.7). Catalysed by holo-[acyl-carrier protein] synthase: B0537_14260.
* Pyruvate => (S)-2-Acetolactate. (S)-2-Acetolactate + CO2 <=> 2 Pyruvate (R00226, EC 2.2.1.6). Catalysed by acetolactate synthase I/II/III large subunit: B0537_02230, B0537_02245, B0537_06800; acetolactate synthase I/III small subunit: B0537_02235, B0537_14415.
* (S)-2-Acetolactate => (R)-2,3-Dihydroxy-3-methylbutanoate. (R)-2,3-Dihydroxy-3-methylbutanoate + NADP+ <=> (S)-2-Acetolactate + NADPH + H+ (R04439, EC 1.1.1.86). Catalysed by ketol-acid reductoisomerase: B0537_02240.
* (R)-2,3-Dihydroxy-3-methylbutanoate => 3-Methyl-2-oxobutanoic acid. (R)-2,3-Dihydroxy-3-methylbutanoate <=> 3-Methyl-2-oxobutanoic acid + H2O (R04441, EC 4.2.1.9). Catalysed by dihydroxy-acid dehydratase: B0537_02225.
* Pantetheine => Pantetheine 4'-phosphate. ATP + Pantetheine <=> ADP + Pantetheine 4'-phosphate (R02971, EC 2.7.1.33). Catalysed by type III pantothenate kinase: B0537_01660.
* N-((R)-Pantothenoyl)-L-cysteine => (R)-4'-Phosphopantothenoyl-L-cysteine. ATP + N-((R)-Pantothenoyl)-L-cysteine <=> ADP + (R)-4'-Phosphopantothenoyl-L-cysteine (R04391, EC 2.7.1.33). Catalysed by type III pantothenate kinase: B0537_01660.

## Modules complete in this genome
* Valine/isoleucine biosynthesis, pyruvate => valine / 2-oxobutanoate => isoleucine (M00019)
* Coenzyme A biosynthesis, pantothenate => CoA (M00120)
